IMP biosynthesis via de novo pathway in Trematosphaeria pertusa

Class: Purine metabolism. Proteins placed by automatic annotation (unreviewed entries).

Sub-pathway: IMP from 5-formamido-1-(5-phospho-D-ribosyl)imidazole-4-carboxamide
Step 1 of 1: IMP cyclohydrolase (EC 3.5.4.10); phosphoribosylaminoimidazolecarboxamide formyltransferase (EC 2.1.2.3). Genes: BU26DRAFT_543464 (A0A6A6I090)
  IMP + H2O = 5-formamido-1-(5-phospho-D-ribosyl)imidazole-4-carboxamide [RHEA:18445]
  (6R)-10-formyltetrahydrofolate + 5-amino-1-(5-phospho-beta-D-ribosyl)imidazole-4-carboxamide = 5-formamido-1-(5-phospho-D-ribosyl)imidazole-4-carboxamide + (6S)-5,6,7,8-tetrahydrofolate [RHEA:22192]

Sub-pathway: N(2)-formyl-N(1)-(5-phospho-D-ribosyl)glycinamide from N(1)-(5-phospho-D-ribosyl)glycinamide (10-formyl THF route)
Step 1 of 1: phosphoribosylglycinamide formyltransferase 1 (EC 2.1.2.2). Genes: BU26DRAFT_531680 (A0A6A6IEM9)
  N(1)-(5-phospho-beta-D-ribosyl)glycinamide + (6R)-10-formyltetrahydrofolate = N(2)-formyl-N(1)-(5-phospho-beta-D-ribosyl)glycinamide + (6S)-5,6,7,8-tetrahydrofolate + H(+) [RHEA:15053]

Sub-pathway: 5-amino-1-(5-phospho-D-ribosyl)imidazole from N(2)-formyl-N(1)-(5-phospho-D-ribosyl)glycinamide
Step 1 of 2: phosphoribosylformylglycinamidine synthase (EC 6.3.5.3). Genes: BU26DRAFT_63190 (A0A6A6I6Z7)
  N(2)-formyl-N(1)-(5-phospho-beta-D-ribosyl)glycinamide + L-glutamine + ATP + H2O = 2-formamido-N(1)-(5-O-phospho-beta-D-ribosyl)acetamidine + L-glutamate + ADP + phosphate + H(+) [RHEA:17129]
Step 2 of 2: phosphoribosylformylglycinamidine cyclo-ligase (EC 6.3.3.1). Genes: BU26DRAFT_516202 (A0A6A6IU80)
  2-formamido-N(1)-(5-O-phospho-beta-D-ribosyl)acetamidine + ATP = 5-amino-1-(5-phospho-beta-D-ribosyl)imidazole + ADP + phosphate + H(+) [RHEA:23032]

Sub-pathway: 5-amino-1-(5-phospho-D-ribosyl)imidazole-4-carboxylate from 5-amino-1-(5-phospho-D-ribosyl)imidazole (carboxylase route)
Step 1 of 1: phosphoribosylaminoimidazole carboxylase (EC 4.1.1.21). Genes: BU26DRAFT_525782 (A0A6A6HS10)
  5-amino-1-(5-phospho-D-ribosyl)imidazole-4-carboxylate + H(+) = 5-amino-1-(5-phospho-beta-D-ribosyl)imidazole + CO2 [RHEA:10792]

Not placed at a step:
Member: homoserine kinase (EC 2.7.1.39). Genes: BU26DRAFT_430367 (A0A6A6IBE5)
  L-homoserine + ATP = O-phospho-L-homoserine + ADP + H(+) [RHEA:13985]
Other members. Genes: BU26DRAFT_177649 (A0A6A6HTQ4), BU26DRAFT_446493 (A0A6A6J4A8)
